Steroid biosynthesis in Tinamus guttatus

Class: Lipid metabolism. Proteins placed by automatic annotation (unreviewed entries).

Other members. Genes: N309_09984 (A0A099Z2Z7)
